AGORA2 Eubacterium cellulosolvens 6: Pyrimidine synthesis
Organism: Eubacterium cellulosolvens 6
12 reactions and 18 genes.

1. Carbamoyl-Phosphate Synthase (Glutamine-Hydrolysing) (CBPS), EC 6.3.5.5
   2 ATP + L-glutamine + H2O + Bicarbonate → 2 ADP + Carbamoyl phosphate + L-glutamate + 2 H+ + phosphate  (cytosol)
   Genes: 633697.3.426_4.peg or 633697.3.427_1.peg or 633697.3.879_1.peg

2. aspartate carbamoyltransferase (ASPCT), EC 2.1.3.2
   L-aspartate + Carbamoyl phosphate → N-Carbamoyl-L-aspartate + H+ + phosphate  (cytosol)
   Genes: 633697.3.15_5.peg

3. Dihydroorotase (DHORTS), EC 3.5.2.3
   (S)-dihydroorotate + H2O ⇌ N-Carbamoyl-L-aspartate + H+  (cytosol)
   Genes: 633697.3.720_6.peg

4. CTP Synthase (Glutamine) (CTPS2), EC 6.3.4.2
   ATP + L-glutamine + H2O + UTP → ADP + CTP + L-glutamate + 2 H+ + phosphate  (cytosol)
   Genes: 633697.3.111_19.peg

5. Fumarate dependent DHORD (DHORDfum), EC 1.3.98.1
   (S)-dihydroorotate + Fumarate → Orotate + Succinate  (cytosol)
   Genes: 633697.3.2542_8.peg or 633697.3.2543_9.peg

6. Orotidine-5-phosphate pyrophosphate phosphoribosyltransferase (OROTPT), EC 2.4.2.10
   Orotate + 5-Phospho-alpha-D-ribose 1-diphosphate → Orotidine 5-phosphate + Diphosphate  (cytosol)
   Genes: 633697.3.2544_13.peg

7. Orotidine-5-Phosphate Decarboxylase (OMPDC), EC 4.1.1.23
   H+ + Orotidine 5-phosphate → CO2 + UMP  (cytosol)
   Genes: 633697.3.2541_14.peg

8. thymidine kinase GTPThymidine (TMDK2), EC 2.7.1.21
   GTP + Thymidine → dTMP + GDP + H+  (cytosol)

9. Uridine Kinase (ATP:Uridine) (URIK1), EC 2.7.1.213, 2.7.1.48
   ATP + Uridine → ADP + H+ + UMP  (cytosol)
   Genes: g.2673.peg.668

10. uridine kinase (GTP:Uridine) (URIK2), EC 2.7.1.48
   GTP + Uridine → GDP + H+ + UMP  (cytosol)
   Genes: g.2673.peg.668

11. uridine kinase (ITP:Uridine) (URIK3), EC 2.7.1.48
   ITP(3-) + Uridine → H+ + IDP(3-) + UMP  (cytosol)
   Genes: g.2673.peg.668

12. yUMP synthetase (YUMPS), EC 4.2.1.70
   alpha-D-Ribose 5-phosphate + uracil ⇌ H2O + Pseudouridine 5-phosphate  (cytosol)
   Genes: (g.2673.peg.1727 and (g.2673.peg.1953 or g.2673.peg.1672)) or unknown genes and (g.2673.peg.1879 or g.2673.peg.2215) and g.2673.peg.2331 and g.2673.peg.161)

Genes: 633697.3.15_5.peg, 633697.3.426_4.peg, 633697.3.427_1.peg, 633697.3.879_1.peg, 633697.3.111_19.peg, 633697.3.2542_8.peg, 633697.3.2543_9.peg, 633697.3.720_6.peg, 633697.3.2541_14.peg, 633697.3.2544_13.peg, g.2673.peg.668, g.2673.peg.1727, g.2673.peg.1953, g.2673.peg.1672, g.2673.peg.1879, g.2673.peg.2215, g.2673.peg.2331, g.2673.peg.161